Adenosylcobalamin biosynthesis in Endobacterium cereale

Class: Cofactor biosynthesis. Proteins placed by automatic annotation (unreviewed entries).

Sub-pathway: cob(II)yrinate a,c-diamide from precorrin-2 (aerobic route)
Step 9 of 10: hydrogenobyrinic acid a,c-diamide synthase (glutamine-hydrolyzing) (EC 6.3.5.9). Genes: cobB (GAO09_18500, A0A6A8AGV1)
  hydrogenobyrinate + 2 L-glutamine + 2 ATP + 2 H2O = hydrogenobyrinate a,c-diamide + 2 L-glutamate + 2 ADP + 2 phosphate + 2 H(+) [RHEA:12544]

Sub-pathway: cob(II)yrinate a,c-diamide from sirohydrochlorin (anaerobic route)
Step 6 of 10: cobalt-precorrin-5B (C(1))-methyltransferase (EC 2.1.1.195). Genes: cbiD (GAO09_18495, A0A6A8AE55)
  Co-precorrin-5B + S-adenosyl-L-methionine = Co-precorrin-6A + S-adenosyl-L-homocysteine [RHEA:26285]

Sub-pathway: adenosylcobalamin from cob(II)yrinate a,c-diamide
Step 2 of 7: corrinoid adenosyltransferase (EC 2.5.1.17). Genes: cobO (GAO09_18435, A0A6A8ADM5), GAO09_17360 (A0A6A8AF14)
  2 cob(II)alamin + reduced [electron-transfer flavoprotein] + 2 ATP = 2 adenosylcob(III)alamin + 2 triphosphate + oxidized [electron-transfer flavoprotein] + 3 H(+) [RHEA:28671]
  2 cob(II)yrinate a,c diamide + reduced [electron-transfer flavoprotein] + 2 ATP = 2 adenosylcob(III)yrinate a,c-diamide + 2 triphosphate + oxidized [electron-transfer flavoprotein] + 3 H(+) [RHEA:11528]
Step 5 of 7: adenosylcobinamide-phosphate guanylyltransferase (EC 2.7.7.62); adenosylcobinamide kinase (EC 2.7.1.156). Genes: cobU (GAO09_14765, A0A6A8ABI5)
  adenosylcob(III)inamide phosphate + GTP + H(+) = adenosylcob(III)inamide-GDP + diphosphate [RHEA:22712]
  adenosylcob(III)inamide + ATP = adenosylcob(III)inamide phosphate + ADP + H(+) [RHEA:15769]
  adenosylcob(III)inamide + GTP = adenosylcob(III)inamide phosphate + GDP + H(+) [RHEA:15765]
Step 7 of 7: adenosylcobinamide-GDP ribazoletransferase (EC 2.7.8.26). Genes: cobS (GAO09_25905, A0A6A8ADT5)
  alpha-ribazole + adenosylcob(III)inamide-GDP = adenosylcob(III)alamin + GMP + H(+) [RHEA:16049]
  alpha-ribazole 5'-phosphate + adenosylcob(III)inamide-GDP = adenosylcob(III)alamin 5'-phosphate + GMP + H(+) [RHEA:23560]

Not placed at a step:
Member: threonine-phosphate decarboxylase (EC 4.1.1.81). Genes: GAO09_18420 (A0A6A8A9Q0)
  O-phospho-L-threonine + H(+) = (R)-1-aminopropan-2-yl phosphate + CO2 [RHEA:11492]
Other members. Genes: GAO09_18460 (A0A6A8A9P9), GAO09_18470 (A0A6A8A9R1), cobM (GAO09_18490, A0A6A8ABB1), GAO09_18465 (A0A6A8ABD2), cobQ (GAO09_18430, A0A6A8ADW9), cbiE (GAO09_18480, A0A6A8ADX9), cobD (GAO09_18425, A0A6A8AFN4), GAO09_18475 (A0A6A8AFP1)
